Organism: Olea europaea
Source: MapMan bin assignment (PLAZA 5.0)

Genes assigned to this bin (1):
- Oeu043345.1

MapMan bin: Multi-process regulation > phosphatidylinositol and inositol phosphate system > biosynthesis > lyso-phosphatidylinositol acyltransferase (LPIAT)
Identifier: 27.5.1.2
Parent bin: Multi-process regulation > phosphatidylinositol and inositol phosphate system > biosynthesis
